# Cell cycle organisation > mitosis and meiosis > sister chromatid separation > spindle assembly checkpoint machinery

Organism: Chenopodium quinoa
Source: MapMan bin assignment (PLAZA 5.0)

Cell cycle organisation > mitosis and meiosis > sister chromatid separation > spindle assembly checkpoint machinery > mitotic checkpoint kinase (BUB1) (2):
- AUR62038885
- LOC110683855 (mitotic checkpoint serine/threonine-protein kinase BUB1-like)

Cell cycle organisation > mitosis and meiosis > sister chromatid separation > spindle assembly checkpoint machinery > checkpoint protein (BUB3) (4):
AUR62032856, AUR62042992, LOC110692174, LOC110713270

Cell cycle organisation > mitosis and meiosis > sister chromatid separation > spindle assembly checkpoint machinery > checkpoint protein (MAD1) (2):
- LOC110681670 (mitotic spindle checkpoint protein MAD1-like)
- LOC110688124 (mitotic spindle checkpoint protein MAD1-like)

Cell cycle organisation > mitosis and meiosis > sister chromatid separation > spindle assembly checkpoint machinery > checkpoint protein (MAD2) (2):
- LOC110710392 (mitotic spindle checkpoint protein MAD2-like)
- LOC110712615 (mitotic spindle checkpoint protein MAD2-like)

Cell cycle organisation > mitosis and meiosis > sister chromatid separation > spindle assembly checkpoint machinery > checkpoint protein (MAD3/BUBR1) (2):
AUR62012285 LOC110699316

Cell cycle organisation > mitosis and meiosis > sister chromatid separation > spindle assembly checkpoint machinery > mitotic checkpoint kinase (MPS1) (2):
- LOC110713875 (3-phosphoinositide-dependent protein kinase B-like)
- LOC110725323 (3-phosphoinositide-dependent protein kinase B-like)

Cell cycle organisation > mitosis and meiosis > sister chromatid separation > spindle assembly checkpoint machinery > checkpoint protein (TANMEI) (2):
LOC110724704, LOC110709860

Cell cycle organisation > mitosis and meiosis > sister chromatid separation > spindle assembly checkpoint machinery > checkpoint protein (RAD17) (2):
- LOC110709754 (uncharacterized LOC110709754)
- LOC110706706 (uncharacterized LOC110706706)

Identifier: 13.3.4.5
Parent bin: Cell cycle organisation > mitosis and meiosis > sister chromatid separation
Child terms with annotated genes: Cell cycle organisation > mitosis and meiosis > sister chromatid separation > spindle assembly checkpoint machinery > mitotic checkpoint kinase (BUB1) (2); Cell cycle organisation > mitosis and meiosis > sister chromatid separation > spindle assembly checkpoint machinery > checkpoint protein (BUB3) (4); Cell cycle organisation > mitosis and meiosis > sister chromatid separation > spindle assembly checkpoint machinery > checkpoint protein (MAD1) (2); Cell cycle organisation > mitosis and meiosis > sister chromatid separation > spindle assembly checkpoint machinery > checkpoint protein (MAD2) (2); Cell cycle organisation > mitosis and meiosis > sister chromatid separation > spindle assembly checkpoint machinery > checkpoint protein (MAD3/BUBR1) (2); Cell cycle organisation > mitosis and meiosis > sister chromatid separation > spindle assembly checkpoint machinery > mitotic checkpoint kinase (MPS1) (2); Cell cycle organisation > mitosis and meiosis > sister chromatid separation > spindle assembly checkpoint machinery > checkpoint protein (TANMEI) (2); Cell cycle organisation > mitosis and meiosis > sister chromatid separation > spindle assembly checkpoint machinery > checkpoint protein (RAD17) (2)
